One subsystem of EMBL GEMs Aquimarina amphilecti DSM 25232, a genome-scale metabolic model of Aquimarina amphilecti DSM 25232: 5 reactions and 4 genes.
The model file names no subsystems; reactions are grouped by the subsystem or pathway that their identifiers have in BiGG, VMH, KEGG or MetaCyc, so a group may be only a fragment of its pathway.

1. 3-hydroxyacyl-CoA dehydratase (3-hydroxyisobutyryl-CoA) (mitochondria), EC 4.2.1.17
   H2O + 2-Methylprop-2-enoyl-CoA -> (S)-3-Hydroxyisobutyryl-CoA  (cytosol)

2. 2 Methylprop 2 enoyl CoA  2 Methylbut 2 enoyl CoA, EC 4.2.1.17
   H2O + Trans-2-Methylbut-2-enoyl-CoA <-> (S)-3-Hydroxy-2-methylbutyryl-CoA  (cytosol)
   Genes: WP_091406717.1 or WP_091410097.1

3. 3 hydroxyacyl CoA dehydrogenase  2 Methylacetoacetyl CoA, EC 1.1.1.35
   NAD+ + (S)-3-Hydroxy-2-methylbutyryl-CoA <-> H+ + NADH + 2-Methyl-3-acetoacetyl-CoA  (cytosol)
   Genes: WP_091408784.1

4. 2-Methylacetyl-CoA thiolase, EC 2.3.1.9
   CoA + 2-Methyl-3-acetoacetyl-CoA -> Acetyl-CoA + Propanoyl-CoA  (cytosol)
   Genes: WP_091408782.1

5. 2-oxoisovalerate dehydrogenase (acylating; 3-methyl-2-oxopentanoate), EC 1.2.1.25
   (S)-3-Methyl-2-oxopentanoate + CoA + NAD+ -> CO2 + NADH + 2-Methylbutanoyl-CoA  (cytosol)

Subsystem: Valine, leucine and isoleucine degradation